Triacylglycerol biosynthesis in Knoellia koreensis

Class: Glycerolipid metabolism. Proteins placed by automatic annotation (unreviewed entries).

Member: diacylglycerol O-acyltransferase (EC 2.3.1.20). Genes: HJG52_09875 (A0A849HGC5)
  an acyl-CoA + a 1,2-diacyl-sn-glycerol = a triacyl-sn-glycerol + CoA [RHEA:10868]
